DNA replication - Tatumella sp. TA1
KEGG pathway tatu03030
Organism: Tatumella sp. TA1 (Prokaryotes > Bacteria > Enterobacteria > Tatumella)
Genes are placed on KEGG's reference pathway by orthology. The organism may not use every step.
Only part of this genome's gene assignments is listed here.
Class: Genetic Information Processing > Replication and repair

Genes:
  ligA (EFZ10_09975): DNA ligase (NAD+) [K01972; EC 6.5.1.2]
  polA (EFZ10_16055): DNA polymerase I [K02335; EC 2.7.7.7]
  EFZ10_11535: DNA polymerase III subunit alpha [K02337; EC 2.7.7.7]
  holB (EFZ10_05905): DNA polymerase III subunit delta' [K02341; EC 2.7.7.7]
  EFZ10_03995: DNA polymerase III subunit gamma/tau [K02343; EC 2.7.7.7]
  ssb (EFZ10_03520): single-strand DNA-binding protein [K03111]
  ssb (EFZ10_12805): single-strand DNA-binding protein [K03111]
  ssb (EFZ10_14115): single-strand DNA-binding protein [K03111]
